Membrane Lipid Metabolism in Novispirillum itersonii subsp itersonii ATCC 12639
Subsystem of EMBL GEMs Novispirillum itersonii subsp itersonii ATCC 12639, a genome-scale metabolic model of Novispirillum itersonii subsp itersonii ATCC 12639. It holds 51 reactions and 28 genes.
The model file names no subsystems; reactions are grouped by the subsystem or pathway that their identifiers have in BiGG, VMH, KEGG or MetaCyc, so a group may be only a fragment of its pathway.

1. Acyl-CoA dehydrogenase (butanoyl-CoA), EC 1.3.99.3
   Butanoyl-CoA + FAD <=> Crotonoyl-CoA + FADH2  (cytosol)
   Genes: WP_019643508.1 or WP_019644562.1 or WP_019644725.1 or WP_019646802.1

2. 3-hydroxyacyl-CoA dehydratase (3-hydroxybutanoyl-CoA), EC 4.2.1.55
   (S)-3-Hydroxybutanoyl-CoA <=> Crotonoyl-CoA + H2O  (cytosol)
   Genes: WP_019644624.1 or WP_019644708.1 or WP_019646282.1 or WP_019646910.1

3. Acyl-CoA dehydrogenase (hexanoyl-CoA), EC 1.3.99.3
   FAD + Hexanoyl-CoA (n-C6:0CoA) <=> FADH2 + Trans-Hex-2-enoyl-CoA  (cytosol)
   Genes: WP_019643508.1 or WP_019644562.1 or WP_019644725.1 or WP_019646802.1

4. 3-hydroxyacyl-CoA dehydratase (3-hydroxyhexanoyl-CoA), EC 4.2.1.74
   (S)-3-Hydroxyhexanoyl-CoA <=> H2O + Trans-Hex-2-enoyl-CoA  (cytosol)
   Genes: WP_019644624.1 or WP_019644708.1 or WP_019646282.1 or WP_019646910.1

5. Acyl-CoA dehydrogenase (octanoyl-CoA), EC 1.3.99.3
   FAD + Octanoyl-CoA (n-C8:0CoA) <=> FADH2 + Trans-Oct-2-enoyl-CoA  (cytosol)
   Genes: WP_019643508.1 or WP_019644725.1 or WP_019646802.1

6. 3-hydroxyacyl-CoA dehydratase (3-hydroxyoctanoyl-CoA), EC 4.2.1.74
   (S)-3-Hydroxyoctanoyl-CoA <=> H2O + Trans-Oct-2-enoyl-CoA  (cytosol)
   Genes: WP_019644624.1 or WP_019644708.1 or WP_019646282.1 or WP_019646910.1

7. Acyl-CoA dehydrogenase (dodecanoyl-CoA), EC 1.3.99.3
   Dodecanoyl-CoA (n-C12:0CoA) + FAD => Trans-Dodec-2-enoyl-CoA + FADH2  (cytosol)
   Genes: WP_019643508.1 or WP_019644725.1 or WP_019646802.1

8. 3-hydroxyacyl-CoA dehydratase (3-hydroxydodecanoyl-CoA), EC 4.2.1.74
   (S)-3-Hydroxydodecanoyl-CoA <=> Trans-Dodec-2-enoyl-CoA + H2O  (cytosol)
   Genes: WP_019644624.1 or WP_019644708.1 or WP_019646282.1 or WP_019646910.1

9. Acyl-CoA dehydrogenase (tetradecanoyl-CoA), EC 1.3.99.3
   FAD + Tetradecanoyl-CoA (n-C14:0CoA) <=> FADH2 + Trans-Tetradec-2-enoyl-CoA  (cytosol)
   Genes: WP_019643508.1 or WP_019644725.1 or WP_019646802.1

10. 3-cis-2-trans-enoyl-CoA isomerase, EC 5.3.3.8
   Tetradecenoyl-CoA (n-C14:1CoA) <=> Trans-Tetradec-2-enoyl-CoA  (cytosol)
   Genes: WP_019644397.1 or WP_019644624.1 or WP_019644708.1 or WP_019646910.1

11. 3-hydroxyacyl-CoA dehydratase (3-hydroxytetradecanoyl-CoA), EC 4.2.1.74
   (S)-3-Hydroxytetradecanoyl-CoA <=> H2O + Trans-Tetradec-2-enoyl-CoA  (cytosol)
   Genes: WP_019644624.1 or WP_019644708.1 or WP_019646282.1 or WP_019646910.1

12. Acyl-CoA dehydrogenase (octadecanoyl-CoA)
   FAD + Stearoyl-CoA (n-C18:0CoA) <=> FADH2 + Trans-Octadec-2-enoyl-CoA  (cytosol)
   Genes: WP_019643508.1 or WP_019644725.1 or WP_019646802.1

13. 3-cis-2-trans-enoyl-CoA isomerase, EC 5.3.3.8
   Octadecenoyl-CoA (n-C18:1CoA) <=> Trans-Octadec-2-enoyl-CoA  (cytosol)
   Genes: WP_019644397.1 or WP_019644624.1 or WP_019644708.1 or WP_019646910.1

14. 3-hydroxyacyl-CoA dehydratase (3-hydroxyoctadecanoyl-CoA), EC 4.2.1.134
   (S)-3-Hydroxyoctadecanoyl-CoA <=> H2O + Trans-Octadec-2-enoyl-CoA  (cytosol)
   Genes: WP_019644624.1 or WP_019644708.1 or WP_019646910.1

15. 3-cis-2-trans-enoyl-CoA isomerase, EC 5.3.3.8
   Hexadecenoyl-CoA (n-C16:1CoA) <=> Trans-Hexadec-2-enoyl-CoA  (cytosol)
   Genes: WP_019644397.1 or WP_019644624.1 or WP_019644708.1 or WP_019646910.1

16. Acyl-CoA dehydrogenase (hexadecanoyl-CoA), EC 1.3.99.3
   FAD + Palmitoyl-CoA (n-C16:0CoA) <=> FADH2 + Trans-Hexadec-2-enoyl-CoA  (cytosol)
   Genes: WP_019643508.1 or WP_019644725.1 or WP_019646802.1

17. 3-hydroxyacyl-CoA dehydratase (3-hydroxyhexadecanoyl-CoA), EC 4.2.1.74
   (S)-3-Hydroxyhexadecanoyl-CoA <=> H2O + Trans-Hexadec-2-enoyl-CoA  (cytosol)
   Genes: WP_019644624.1 or WP_019644708.1 or WP_019646282.1 or WP_019646910.1

18. Acetyl-CoA C-acetyltransferase, EC 2.3.1.9
   2 Acetyl-CoA <=> Acetoacetyl-CoA + CoA  (cytosol)
   Genes: WP_019643510.1 or WP_019644258.1 or WP_019644944.1 or WP_019645921.1

19. 3-hydroxyacyl-CoA dehydrogenase (acetoacetyl-CoA), EC 1.1.1.35
   Acetoacetyl-CoA + H+ + NADH <=> (S)-3-Hydroxybutanoyl-CoA + NAD+  (cytosol)
   Genes: WP_019646739.1

20. 3-hydroxyacyl-CoA dehydrogenase (acetoacetyl-CoA), EC 1.1.1.35
   (S)-3-Hydroxybutanoyl-CoA + NAD+ => Acetoacetyl-CoA + H+ + NADH  (cytosol)
   Genes: WP_019644397.1 or WP_019645840.1

21. 3-ketoacyl-CoA thiolase, EC 2.3.1.9
   Acetoacetyl-CoA + CoA => 2 Acetyl-CoA  (cytosol)
   Genes: WP_019643510.1 or WP_019644564.1

22. Acetyl-CoA C-acyltransferase (butanoyl-CoA) (r), EC 2.3.1.9
   Acetyl-CoA + Butanoyl-CoA <=> 3-Oxohexanoyl-CoA + CoA  (cytosol)
   Genes: WP_019643510.1 or WP_019644258.1 or WP_019645921.1

23. 3-hydroxyacyl-CoA dehydrogenase (3-oxohexanoyl-CoA), EC 1.1.1.35
   3-Oxohexanoyl-CoA + H+ + NADH <=> (S)-3-Hydroxyhexanoyl-CoA + NAD+  (cytosol)
   Genes: WP_019643509.1 or WP_019646739.1

24. 3-hydroxyacyl-CoA dehydrogenase (3-oxohexanoyl-CoA), EC 1.1.1.35
   (S)-3-Hydroxyhexanoyl-CoA + NAD+ => 3-Oxohexanoyl-CoA + H+ + NADH  (cytosol)
   Genes: WP_019644397.1 or WP_019645840.1

25. Acetyl-CoA C-acyltransferase (hexanoyl-CoA) (r), EC 2.3.1.9
   Acetyl-CoA + Hexanoyl-CoA (n-C6:0CoA) <=> 3-Oxooctanoyl-CoA + CoA  (cytosol)
   Genes: WP_019643510.1 or WP_019645921.1

26. 3-hydroxyacyl-CoA dehydrogenase (3-oxooctanoyl-CoA), EC 1.1.1.35
   3-Oxooctanoyl-CoA + H+ + NADH <=> (S)-3-Hydroxyoctanoyl-CoA + NAD+  (cytosol)
   Genes: WP_019643509.1 or WP_019646739.1

27. 3-hydroxyacyl-CoA dehydrogenase (3-oxooctanoyl-CoA), EC 1.1.1.35
   (S)-3-Hydroxyoctanoyl-CoA + NAD+ => 3-Oxooctanoyl-CoA + H+ + NADH  (cytosol)
   Genes: WP_019644397.1 or WP_019645840.1

28. Acetyl-CoA C-acyltransferase (octanoyl-CoA) (r), EC 2.3.1.9
   Acetyl-CoA + Octanoyl-CoA (n-C8:0CoA) <=> 3-Oxodecanoyl-CoA + CoA  (cytosol)
   Genes: WP_019643510.1 or WP_019645921.1

29. 3-hydroxyacyl-CoA dehydrogenase (3-oxodecanoyl-CoA), EC 1.1.1.35
   3-Oxodecanoyl-CoA + H+ + NADH <=> (S)-3-Hydroxydecanoyl-CoA + NAD+  (cytosol)
   Genes: WP_019643509.1 or WP_019646739.1

30. 3-hydroxyacyl-CoA dehydratase (3-hydroxydecanoyl-CoA), EC 4.2.1.74
   (S)-3-Hydroxydecanoyl-CoA <=> Trans-Dec-2-enoyl-CoA + H2O  (cytosol)
   Genes: WP_019644624.1 or WP_019644708.1 or WP_019646282.1 or WP_019646910.1

31. Acyl-CoA dehydrogenase (decanoyl-CoA), EC 1.3.99.3
   Decanoyl-CoA (n-C10:0CoA) + FAD <=> Trans-Dec-2-enoyl-CoA + FADH2  (cytosol)
   Genes: WP_019643508.1 or WP_019644725.1 or WP_019646802.1

32. 3-hydroxyacyl-CoA dehydrogenase (3-oxodecanoyl-CoA), EC 1.1.1.35
   (S)-3-Hydroxydecanoyl-CoA + NAD+ => 3-Oxodecanoyl-CoA + H+ + NADH  (cytosol)
   Genes: WP_019644397.1 or WP_019645840.1

33. Acetyl-CoA C-acyltransferase (dodecanoyl-CoA) (r), EC 2.3.1.9
   Acetyl-CoA + Dodecanoyl-CoA (n-C12:0CoA) <=> 3-Oxotetradecanoyl-CoA + CoA  (cytosol)
   Genes: WP_019643510.1 or WP_019645921.1

34. 3-hydroxyacyl-CoA dehydrogenase (3-oxotetradecanoyl-CoA), EC 1.1.1.35
   3-Oxotetradecanoyl-CoA + H+ + NADH <=> (S)-3-Hydroxytetradecanoyl-CoA + NAD+  (cytosol)
   Genes: WP_019643509.1 or WP_019646739.1

35. 3-hydroxyacyl-CoA dehydrogenase (3-oxotetradecanoyl-CoA), EC 1.1.1.35
   (S)-3-Hydroxytetradecanoyl-CoA + NAD+ => 3-Oxotetradecanoyl-CoA + H+ + NADH  (cytosol)
   Genes: WP_019644397.1 or WP_019645840.1

36. Acetyl-CoA C-acyltransferase (tetradecanoyl-CoA) (r), EC 2.3.1.9
   Acetyl-CoA + Tetradecanoyl-CoA (n-C14:0CoA) <=> 3-Oxohexadecanoyl-CoA + CoA  (cytosol)
   Genes: WP_019643510.1 or WP_019645921.1

37. 3-hydroxyacyl-CoA dehydrogenase (3-oxohexadecanoyl-CoA), EC 1.1.1.35
   3-Oxohexadecanoyl-CoA + H+ + NADH <=> (S)-3-Hydroxyhexadecanoyl-CoA + NAD+  (cytosol)
   Genes: WP_019643509.1 or WP_019646739.1

38. 3-hydroxyacyl-CoA dehydrogenase (3-oxohexadecanoyl-CoA), EC 1.1.1.35
   (S)-3-Hydroxyhexadecanoyl-CoA + NAD+ => 3-Oxohexadecanoyl-CoA + H+ + NADH  (cytosol)
   Genes: WP_019644397.1 or WP_019645840.1

39. Acetyl-CoA acyltransferase (hexadecanoyl-CoA), (r)
   3-Oxooctadecanoyl-CoA + CoA <=> Acetyl-CoA + Palmitoyl-CoA (n-C16:0CoA)  (cytosol)
   Genes: WP_019643510.1 or WP_019645921.1

40. Acetyl-CoA carboxylase, EC 6.4.1.2
   Acetyl-CoA + ATP + Bicarbonate => ADP + H+ + Malonyl-CoA + Phosphate  (cytosol)
   Genes: WP_019644956.1 and WP_019645953.1 and WP_019645954.1 and WP_019646261.1

41. Malonyl-CoA-ACP transacylase, EC 2.3.1.86
   Acyl carrier protein + Malonyl-CoA <=> CoA + Malonyl-[acyl-carrier protein]  (cytosol)
   Genes: WP_026345046.1 or (WP_019644008.1 and WP_026345046.1)

42. Beta-ketoacyl-ACP synthase, EC 2.3.1.86
   Acetyl-ACP + H+ + Malonyl-[acyl-carrier protein] => Acyl carrier protein + Acetoacetyl-ACP + CO2  (cytosol)
   Genes: WP_019643835.1 or WP_019646924.1 or WP_026345045.1

43. Acetyl-CoA ACP transacylase, EC 2.3.1.86
   Acyl carrier protein + Acetyl-CoA <=> Acetyl-ACP + CoA  (cytosol)
   Genes: WP_019643835.1 or WP_019646924.1 or WP_026345045.1 or (WP_019643835.1 and WP_019644008.1)

44. Beta-ketoacyl-ACP synthase (2), EC 2.3.1.180
   Acetyl-CoA + H+ + Malonyl-[acyl-carrier protein] => Acetoacetyl-ACP + CO2 + CoA  (cytosol)
   Genes: WP_019643835.1 or WP_026345045.1

45. 3-hydroxy-myristoyl-ACP synthesis
   Dodecanoyl-ACP (n-C12:0ACP) + 2 H+ + Malonyl-[acyl-carrier protein] + NADPH => (R)-3-Hydroxytetradecanoyl-[acyl-carrier protein] + Acyl carrier protein + CO2 + NADP+  (cytosol)
   Genes: WP_019644009.1 and WP_026345045.1

46. Malonyl-ACP decarboxylase, EC 4.1.1.87
   H+ + Malonyl-[acyl-carrier protein] => Acetyl-ACP + CO2  (cytosol)
   Genes: WP_019643835.1 or WP_019645876.1 or WP_026345045.1

47. Acetyl-CoA C-acyltransferase (decanoyl-CoA) (r), EC 2.3.1.9
   3-Oxododecanoyl-CoA + CoA => Acetyl-CoA + Decanoyl-CoA (n-C10:0CoA)  (cytosol)
   Genes: WP_019643510.1 or WP_019645921.1

48. 3-hydroxyacyl-CoA dehydrogenase (3-oxododecanoyl-CoA), EC 1.1.1.35
   3-Oxododecanoyl-CoA + H+ + NADH <=> (S)-3-Hydroxydodecanoyl-CoA + NAD+  (cytosol)
   Genes: WP_019643509.1 or WP_019646739.1

49. 3-hydroxyacyl-CoA dehydrogenase (3-oxododecanoyl-CoA), EC 1.1.1.35
   (S)-3-Hydroxydodecanoyl-CoA + NAD+ => 3-Oxododecanoyl-CoA + H+ + NADH  (cytosol)
   Genes: WP_019644397.1 or WP_019645840.1

50. 3-hydroxyacyl-CoA dehydrogenase (3-oxooctadecanoyl-CoA), peroxisomal, EC 1.1.1.35
   3-Oxooctadecanoyl-CoA + H+ + NADH <=> (S)-3-Hydroxyoctadecanoyl-CoA + NAD+  (cytosol)
   Genes: WP_019646739.1

51. 3-hydroxyacyl-CoA dehydrogenase (3-oxooctadecanoyl-CoA), EC 1.1.1.35
   (S)-3-Hydroxyoctadecanoyl-CoA + NAD+ => 3-Oxooctadecanoyl-CoA + H+ + NADH  (cytosol)
   Genes: WP_019644397.1